Glycine biosynthesis in Pseudomonas mangiferae

Class: Amino-acid biosynthesis. Proteins placed by automatic annotation (unreviewed entries).

Sub-pathway: glycine from L-serine
Step 1 of 1: glycine hydroxymethyltransferase (EC 2.1.2.1). Genes: glyA (FM069_19100, A0A553GUH5), glyA (FM069_02660, A0A553H2Y5)
  (6R)-5,10-methylene-5,6,7,8-tetrahydrofolate + glycine + H2O = (6S)-5,6,7,8-tetrahydrofolate + L-serine [RHEA:15481]
